A KEGG organism pathway
Organism: Allofrancisella frigidaquae (Prokaryotes > Bacteria > other Gammaproteobacteria > Allofrancisella)
Derived from the reference map by orthology, which does not show that the pathway is active here.

Genes:
E3E15_00450: 30S ribosomal protein S1 [K02945]
rpsB (E3E15_07025): 30S ribosomal protein S2 [K02967]
rpsC (E3E15_06935): 30S ribosomal protein S3 [K02982]
rpsD (E3E15_06845): 30S ribosomal protein S4 [K02986]
E3E15_06880: 30S ribosomal protein S5 [K02988]
rpsF (E3E15_04650): 30S ribosomal protein S6 [K02990]
rpsG (E3E15_06980): 30S ribosomal protein S7 [K02992]
rpsH (E3E15_06895): 30S ribosomal protein S8 [K02994]
rpsI (E3E15_05960): 30S ribosomal protein S9 [K02996]
rpsJ (E3E15_06970): 30S ribosomal protein S10 [K02946]
rpsK (E3E15_06850): 30S ribosomal protein S11 [K02948]
rpsL (E3E15_06985): 30S ribosomal protein S12 [K02950]
rpsM (E3E15_06855): 30S ribosomal protein S13 [K02952]
rpsN (E3E15_06900): 30S ribosomal protein S14 [K02954]
rpsO (E3E15_05090): 30S ribosomal protein S15 [K02956]
rpsP (E3E15_06395): 30S ribosomal protein S16 [K02959]
rpsQ (E3E15_06920): 30S ribosomal protein S17 [K02961]
rpsR (E3E15_04645): 30S ribosomal protein S18 [K02963]
rpsS (E3E15_06945): 30S ribosomal protein S19 [K02965]
rpsT (E3E15_00380): 30S ribosomal protein S20 [K02968]
rpsU (E3E15_01755): 30S ribosomal protein S21 [K02970]
rpsU (E3E15_03400): 30S ribosomal protein S21 [K02970]
rplA (E3E15_06440): 50S ribosomal protein L1 [K02863]
rplB (E3E15_06950): 50S ribosomal protein L2 [K02886]
rplC (E3E15_06965): 50S ribosomal protein L3 [K02906]
rplD (E3E15_06960): 50S ribosomal protein L4 [K02926]
rplE (E3E15_06905): 50S ribosomal protein L5 [K02931]
rplF (E3E15_06890): 50S ribosomal protein L6 [K02933]
rplL (E3E15_06430): 50S ribosomal protein L7/L12 [K02935]
rplI (E3E15_04640): 50S ribosomal protein L9 [K02939]
E3E15_06435: 50S ribosomal protein L10 [K02864]
rplK (E3E15_06445): 50S ribosomal protein L11 [K02867]
rplM (E3E15_05955): 50S ribosomal protein L13 [K02871]
rplN (E3E15_06915): 50S ribosomal protein L14 [K02874]
rplO (E3E15_06870): 50S ribosomal protein L15 [K02876]
rplP (E3E15_06930): 50S ribosomal protein L16 [K02878]
E3E15_06835: 50S ribosomal protein L17 [K02879]
rplR (E3E15_06885): 50S ribosomal protein L18 [K02881]
E3E15_06380: 50S ribosomal protein L19 [K02884]
rplT (E3E15_02635): 50S ribosomal protein L20 [K02887]
rplU (E3E15_02480): 50S ribosomal protein L21 [K02888]
E3E15_06940: 50S ribosomal protein L22 [K02890]
E3E15_06955: 50S ribosomal protein L23 [K02892]
rplX (E3E15_06910): 50S ribosomal protein L24 [K02895]
rplY (E3E15_04245): 50S ribosomal protein L25 [K02897]
E3E15_02485: 50S ribosomal protein L27 [K02899]
rpmB (E3E15_00970): 50S ribosomal protein L28 [K02902]
rpmC (E3E15_06925): 50S ribosomal protein L29 [K02904]
rpmD (E3E15_06875): 50S ribosomal protein L30 [K02907]
rpmE (E3E15_06780): 50S ribosomal protein L31 [K02909]
rpmF (E3E15_05805): 50S ribosomal protein L32 [K02911]
rpmG (E3E15_00965): 50S ribosomal protein L33 [K02913]
rpmH (E3E15_00345): 50S ribosomal protein L34 [K02914]
rpmI (E3E15_02630): 50S ribosomal protein L35 [K02916]
rpmJ (E3E15_06860): 50S ribosomal protein L36 [K02919]
E3E15_00200: 16S ribosomal RNA [K01977]
E3E15_05000: 16S ribosomal RNA [K01977]
E3E15_06075: 16S ribosomal RNA [K01977]
E3E15_06060: 23S ribosomal RNA [K01980]
E3E15_04985: 23S ribosomal RNA [K01980]
E3E15_00215: 23S ribosomal RNA [K01980]
rrf (E3E15_06055): 5S ribosomal RNA [K01985]
rrf (E3E15_04980): 5S ribosomal RNA [K01985]
rrf (E3E15_02985): 5S ribosomal RNA [K01985]
rrf (E3E15_00220): 5S ribosomal RNA [K01985]

The pathway described above: Ribosome - Allofrancisella frigidaquae
KEGG pathway afri03010
Class: Genetic Information Processing > Translation
